Sulfur metabolism - Pseudomonas canadensis
KEGG pathway pcaa00920
Organism: Pseudomonas canadensis (Prokaryotes > Bacteria > other Gammaproteobacteria > Pseudomonas)
Projected from a reference pathway through KEGG orthologs, so not all of it need apply to this organism.
Class: Metabolism > Energy metabolism

Sulfur is an essential element for life and the metabolism of organic sulfur compounds plays an important role in the global sulfur cycle. Sulfur occurs in various oxidation states ranging from +6 in sulfate to -2 in sulfide (H2S). Sulfate reduction can occur in both an energy consuming assimilatory pathway and an energy producing dissimilatory pathway. The assimilatory pathway, which is found in a wide range of organisms, produces reduced sulfur compounds for the biosynthesis of S-containing amino acids and does not lead to direct excretion of sulfide. In the dissimilatory pathway, which is restricted to obligatory anaerobic bacterial and archaeal lineages, sulfate (or sulfur) is the terminal electron acceptor of the respiratory chain producing large quantities of inorganic sulfide. Both pathways start from the activation of sulfate by reaction with ATP to form adenylyl sulfate (APS). In the assimilatory pathway APS is converted to 3'-phosphoadenylyl sulfate (PAPS) and then reduced to sulfite, and sulfite is further reduced to sulfide by the assimilatory sulfite reductase. In the dissimilatory pathway APS is directly reduced to sulfite, and sulfite is further reduced to sulfide by the dissimilatory sulfite reductase. The capacity for oxidation of sulfur is quite widespread among bacteria and archaea, comprising phototrophs and chemolithoautotrophs. The SOX (sulfur-oxidation) system is a well-known sulfur oxidation pathway and is found in both photosynthetic and non-photosynthetic sulfur-oxidizing bacteria. Green sulfur bacteria and purple sulfur bacteria carry out anoxygenic photosynthesis with reduced sulfur compounds such as sulfide and elemental sulfur, as well as thiosulfate (in some species with the SOX system), as the electron donor for photoautotrophic growth. In some chemolithoautotrophic sulfur oxidizers (such as Thiobacillus denitrificans), it has been suggested that dissimilatory sulfur reduction enzymes operate in the reverse direction, forming a sulfur oxidation pathway from sulfite to APS and then to sulfate.

## Assimilatory sulfate reduction, sulfate => H2S (module M00176, complete in this genome)
Step 1: Sulfate <=> Adenylyl sulfate. ATP + Sulfate <=> Diphosphate + Adenylyl sulfate (R00529, EC 2.7.7.4). Catalysed by bifunctional enzyme CysN/CysC: cysN (V6L78_30830); sulfate adenylyltransferase subunit 2: cysD (V6L78_30835).
Step 2: Adenylyl sulfate => 3'-Phosphoadenylyl sulfate. ATP + Adenylyl sulfate <=> ADP + 3'-Phosphoadenylyl sulfate (R00509, EC 2.7.1.25). Catalysed by adenylylsulfate kinase: cysC (V6L78_23540); bifunctional enzyme CysN/CysC: cysN.
Step 3: 3'-Phosphoadenylyl sulfate => Sulfite. Thioredoxin + 3'-Phosphoadenylyl sulfate <=> Thioredoxin disulfide + Sulfite + Adenosine 3',5'-bisphosphate (R02021, EC 1.8.4.8). Catalysed by phosphoadenosine phosphosulfate reductase: V6L78_11285.
Step 4: Sulfite <=> Hydrogen sulfide. Hydrogen sulfide + 3 NADP+ + 3 H2O <=> Sulfite + 3 NADPH + 3 H+ (R00858, EC 1.8.1.2). Catalysed by sulfite reductase (NADPH) flavoprotein alpha-component: V6L78_17695, V6L78_30535; sulfite reductase (NADPH) hemoprotein beta-component: V6L78_21155.

## Cysteine biosynthesis, serine => cysteine (module M00021, complete in this genome)
Step 1: L-Serine => O-Acetyl-L-serine. L-Serine + Acetyl-CoA <=> O-Acetyl-L-serine + CoA (R00586, EC 2.3.1.30). Catalysed by serine O-acetyltransferase: epsC (V6L78_02200), cysE (V6L78_09095), V6L78_11365, V6L78_24105.
Step 2: O-Acetyl-L-serine + Hydrogen sulfide => L-Cysteine. O-Acetyl-L-serine + Hydrogen sulfide <=> L-Cysteine + Acetate (R00897, EC 2.5.1.47). Catalysed by cysteine synthase: V6L78_11370, V6L78_27690.

## Dimethylsulfoniopropionate (DMSP) degradation, demethylation pathway, DMSP => methanethiol (module M00990, partly present)
Step 1: S,S-Dimethyl-beta-propiothetin => 3-(Methylthio)propanoate. Reaction R10333. No gene is listed for this step.
Step 2: 3-(Methylthio)propanoate => 3-(Methylthio)propanoyl-CoA. Reaction R10820. No gene is listed for this step.
Step 3: 3-(Methylthio)propanoyl-CoA => 3-(Methylthio)acryloyl-CoA. 3-(Methylthio)propanoyl-CoA + Acceptor <=> 3-(Methylthio)acryloyl-CoA + Reduced acceptor (R11130, EC 1.3.99.41). Catalysed by 3-(methylsulfanyl)propanoyl-CoA dehydrogenase: V6L78_05965, V6L78_05975, V6L78_05980.
Step 4: 3-(Methylthio)acryloyl-CoA => Methanethiol + Acetaldehyde. 3-(Methylthio)acryloyl-CoA + 2 H2O <=> Acetaldehyde + Methanethiol + CoA + CO2 (R10936, EC 4.2.1.155). Catalysed by (methylthio)acryloyl-CoA hydratase: V6L78_22080.

## Further reactions
  Thiosulfate => Tetrathionate. 2 Thiosulfate + 2 Ferricytochrome c <=> Tetrathionate + 2 Ferrocytochrome c (R00029, EC 1.8.2.2). Catalysed by thiosulfate dehydrogenase: V6L78_08880.
  Thiosulfate => Sulfate. Thiosulfate + 5 H2O + 8 Ferricytochrome c <=> 2 Sulfate + 8 Ferrocytochrome c + 10 H+ (R10151). Catalysed by sulfur-oxidizing protein SoxY: V6L78_14875.
  3'-Phosphoadenylyl sulfate => Adenylyl sulfate. 3'-Phosphoadenylyl sulfate + H2O <=> Adenylyl sulfate + Orthophosphate (R00508, EC 3.1.3.7). Catalysed by 3'(2'), 5'-bisphosphate nucleotidase: cysQ (V6L78_02020).
  O-Succinyl-L-homoserine + Hydrogen sulfide => Succinate + L-Homocysteine. O-Succinyl-L-homoserine + Hydrogen sulfide <=> L-Homocysteine + Succinate (R01288, EC 2.5.1.-). Catalysed by O-succinylhomoserine sulfhydrylase: V6L78_13985.
  Hydrogen sulfide => Polysulfide. n Hydrogen sulfide + n Quinone <=> Polysulfide + n Hydroquinone (R10152, EC 1.8.5.4). Catalysed by sulfide:quinone oxidoreductase: V6L78_14825.
  Thiosulfate => Sulfite. Thiosulfate + Cyanide ion <=> Sulfite + Thiocyanate (R01931, EC 2.8.1.1). Catalysed by thiosulfate/3-mercaptopyruvate sulfurtransferase: V6L78_00855, V6L78_05090; thiosulfate sulfurtransferase: glpE (V6L78_06245).
  L-Homoserine => O-Succinyl-L-homoserine. Succinyl-CoA + L-Homoserine <=> CoA + O-Succinyl-L-homoserine (R01777, EC 2.3.1.46). Catalysed by homoserine O-acetyltransferase/O-succinyltransferase: V6L78_05185.
  Taurine => Sulfite. Taurine + 2-Oxoglutarate + Oxygen <=> Sulfite + Aminoacetaldehyde + Succinate + CO2 (R05320, EC 1.14.11.17). Catalysed by taurine dioxygenase: tauD (V6L78_02175).
  Alkanesulfonate => Sulfite. Alkanesulfonate + Reduced FMN + Oxygen <=> Aldehyde + FMN + Sulfite + H2O (R07210, EC 1.14.14.5). Catalysed by FMN reductase: ssuE (V6L78_04730), msuE (V6L78_23815); alkanesulfonate monooxygenase: ssuD (V6L78_04740), V6L78_16500, V6L78_20350, V6L78_20365, V6L78_20395, V6L78_20425, ssuD (V6L78_23820).
  Dimethyl sulfone => Methanesulfonic acid. Dimethyl sulfone + 2 Reduced FMN + 2 Oxygen <=> Methanesulfonic acid + Formaldehyde + 2 FMN + 2 H2O (R10203, EC 1.14.14.35). Catalysed by dimethylsulfone monooxygenase: sfnG (V6L78_20775).
  Methanesulfonic acid => Sulfite. Methanesulfonic acid + Reduced FMN + Oxygen <=> FMN + Sulfite + H2O + Formaldehyde (R10206, EC 1.14.14.34, 1.14.14.5). Catalysed by FMN reductase: ssuE, msuE; alkanesulfonate monooxygenase: ssuD, V6L78_16500, V6L78_20350, V6L78_20365, V6L78_20395, V6L78_20425.

## Other genes on the map
  V6L78_25160: sulfate ABC transporter substrate-binding protein [K02048]
  V6L78_02415: sulfate ABC transporter substrate-binding protein [K23163]
  cysT (V6L78_02410): (GenBank) sulfate ABC transporter permease subunit CysT [K02046]
  cysW (V6L78_02405): (GenBank) sulfate ABC transporter permease subunit CysW [K02047]
  V6L78_02400: sulfate ABC transporter ATP-binding protein [K02045; EC 7.3.2.3]
  tauA (V6L78_02160): (GenBank) taurine ABC transporter substrate-binding protein [K15551]
  tauA (V6L78_04715): (GenBank) taurine ABC transporter substrate-binding protein [K15551]
  tauC (V6L78_02170): (GenBank) taurine ABC transporter permease TauC [K15552]
  tauB (V6L78_02165): (GenBank) taurine ABC transporter ATP-binding subunit [K10831; EC 7.6.2.7]
  V6L78_04735: sulfonate ABC transporter substrate-binding protein [K15553]
  V6L78_10345: aliphatic sulfonate ABC transporter substrate-binding protein [K15553]
  V6L78_13580: ABC transporter substrate-binding protein [K15553]
  V6L78_14280: sulfonate ABC transporter substrate-binding protein [K15553]
  V6L78_16250: ABC transporter substrate-binding protein [K15553]
  V6L78_16345: aliphatic sulfonate ABC transporter substrate-binding protein [K15553]
  V6L78_16355: ABC transporter substrate-binding protein [K15553]
  V6L78_16475: ABC transporter substrate-binding protein [K15553]
  V6L78_18830: ABC transporter substrate-binding protein [K15553]
  V6L78_20255: aliphatic sulfonate ABC transporter substrate-binding protein [K15553]
  V6L78_20340: PhnD/SsuA/transferrin family substrate-binding protein [K15553]
  V6L78_23130: ABC transporter substrate-binding protein [K15553]
  V6L78_02645: ABC transporter permease [K15554]
  ssuC (V6L78_04745): (GenBank) aliphatic sulfonate ABC transporter permease SsuC [K15554]
  V6L78_16360: ABC transporter permease subunit [K15554]
  V6L78_18835: ABC transporter permease [K15554]
  V6L78_20260: ABC transporter permease [K15554]
  V6L78_20450: ABC transporter permease [K15554]
  V6L78_20455: ABC transporter permease [K15554]
  V6L78_23135: ABC transporter permease [K15554]
  V6L78_02650: ABC transporter ATP-binding protein [K15555; EC 7.6.2.14]
  ssuB (V6L78_04750): (GenBank) aliphatic sulfonates ABC transporter ATP-binding protein [K15555; EC 7.6.2.14]
  V6L78_16365: ABC transporter ATP-binding protein [K15555; EC 7.6.2.14]
  V6L78_18840: ABC transporter ATP-binding protein [K15555; EC 7.6.2.14]
  V6L78_20265: ABC transporter ATP-binding protein [K15555; EC 7.6.2.14]
  V6L78_20460: ABC transporter ATP-binding protein [K15555; EC 7.6.2.14]
  V6L78_23140: ABC transporter ATP-binding protein [K15555; EC 7.6.2.14]
  cysK (V6L78_26315): (GenBank) cysteine synthase

## Modules complete in this genome
  Cysteine biosynthesis, serine => cysteine (M00021)
  Assimilatory sulfate reduction, sulfate => H2S (M00176)
